Organism: Triticum aestivum
Source: MapMan bin assignment (PLAZA 5.0)

Genes assigned to this bin (2):
- TraesCS7B03G1134600
- LOC123168800 (50S ribosomal protein L35, chloroplastic)

MapMan bin: Protein biosynthesis > organelle machinery > plastidial ribosome > large ribosomal subunit proteome > component psRPL35
Identifier: 17.7.2.1.30
Parent bin: Protein biosynthesis > organelle machinery > plastidial ribosome > large ribosomal subunit proteome
